KDO(2)-lipid A biosynthesis in Muricoccus roseus

Class: Glycolipid biosynthesis. Proteins placed by automatic annotation (unreviewed entries).

Other members. Genes: acpP (SAMN02745194_03475, A0A1M6MIG3)
